Organism: Pseudoalteromonas tunicata D2. Proteins placed by automatic annotation (unreviewed entries).

Sub-pathway: thiamine phosphate from 4-amino-2-methyl-5-diphosphomethylpyrimidine and 4-methyl-5-(2-phosphoethyl)-thiazole
Step 1 of 1: thiamine phosphate synthase (EC 2.5.1.3). Genes: thiE (PTD2_07779, A4C8L1)
  2-(2-carboxy-4-methylthiazol-5-yl)ethyl phosphate + 4-amino-2-methyl-5-(diphosphooxymethyl)pyrimidine + 2 H(+) = thiamine phosphate + CO2 + diphosphate [RHEA:47848]
  2-[(2R,5Z)-2-carboxy-4-methylthiazol-5(2H)-ylidene]ethyl phosphate + 4-amino-2-methyl-5-(diphosphooxymethyl)pyrimidine + 2 H(+) = thiamine phosphate + CO2 + diphosphate [RHEA:47844]
  4-methyl-5-(2-phosphooxyethyl)-thiazole + 4-amino-2-methyl-5-(diphosphooxymethyl)pyrimidine + H(+) = thiamine phosphate + diphosphate [RHEA:22328]

Sub-pathway: thiamine diphosphate from thiamine phosphate
Step 1 of 1: thiamine-phosphate kinase (EC 2.7.4.16). Genes: thiL (PTD2_09254, A4C9F6)
  thiamine phosphate + ATP = thiamine diphosphate + ADP [RHEA:15913]

Not placed at a step:
Member: tRNA uracil 4-sulfurtransferase (EC 2.8.1.4). Genes: thiI (PTD2_14299, A4C7P4)
  [ThiI sulfur-carrier protein]-S-sulfanyl-L-cysteine + a uridine in tRNA + 2 reduced [2Fe-2S]-[ferredoxin] + ATP + H(+) = [ThiI sulfur-carrier protein]-L-cysteine + a 4-thiouridine in tRNA + 2 oxidized [2Fe-2S]-[ferredoxin] + AMP + diphosphate [RHEA:24176]
  [ThiS sulfur-carrier protein]-C-terminal Gly-Gly-AMP + S-sulfanyl-L-cysteinyl-[cysteine desulfurase] + AH2 = [ThiS sulfur-carrier protein]-C-terminal-Gly-aminoethanethioate + L-cysteinyl-[cysteine desulfurase] + A + AMP + 2 H(+) [RHEA:43340]
Member: phosphomethylpyrimidine synthase (EC 4.1.99.17). Genes: thiC (PTD2_07759, A4C8K7)
  5-amino-1-(5-phospho-beta-D-ribosyl)imidazole + S-adenosyl-L-methionine = 4-amino-2-methyl-5-(phosphooxymethyl)pyrimidine + CO + 5'-deoxyadenosine + formate + L-methionine + 3 H(+) [RHEA:24840]
Member: thiazole synthase (EC 2.8.1.10). Genes: thiG (PTD2_07774, A4C8L0)
  [ThiS sulfur-carrier protein]-C-terminal-Gly-aminoethanethioate + 2-iminoacetate + 1-deoxy-D-xylulose 5-phosphate = [ThiS sulfur-carrier protein]-C-terminal Gly-Gly + 2-[(2R,5Z)-2-carboxy-4-methylthiazol-5(2H)-ylidene]ethyl phosphate + 2 H2O + H(+) [RHEA:26297]

Pathway: thiamine diphosphate biosynthesis (cofactor biosynthesis) in Pseudoalteromonas tunicata D2.
